Organism: Blautia hansenii DSM 20583, genome GCF_002222595.2 (Clostridia); 1 of 1 orthologous groups of one pathway present.

- Eda, 2-keto-3-deoxy-6-phosphogluconate aldolase (COG0800; EC 4.1.2.14): CGC63_RS05490 (WP_004222811.1, 213 aa)
  2-dehydro-3-deoxy-6-phospho-D-gluconate = D-glyceraldehyde 3-phosphate + pyruvate

Pathway or system: Entner-Doudoroff pathway.
